Organism: Castanea mollissima
Source: PlantRegMap (part 16 of 17)

Genes with the motif in their promoter, continued:
maker-scaffold16404-snap-gene-0.8, maker-scaffold16407-snap-gene-0.5, maker-scaffold16412-snap-gene-0.9, maker-scaffold16469-snap-gene-0.3, maker-scaffold16481-augustus-gene-0.3, maker-scaffold16492-augustus-gene-0.5, maker-scaffold16535-snap-gene-0.7, maker-scaffold16572-snap-gene-0.7, maker-scaffold16581-augustus-gene-0.4, maker-scaffold16597-snap-gene-0.5, maker-scaffold16608-augustus-gene-0.3, maker-scaffold16624-augustus-gene-0.3, maker-scaffold16628-augustus-gene-0.11, maker-scaffold16642-snap-gene-0.4, maker-scaffold16661-augustus-gene-0.6, maker-scaffold16700-snap-gene-0.4, maker-scaffold16712-augustus-gene-0.0, maker-scaffold16726-snap-gene-0.7, maker-scaffold16749-augustus-gene-0.4, maker-scaffold16749-snap-gene-0.5, maker-scaffold16772-augustus-gene-0.7, maker-scaffold16782-augustus-gene-0.5, maker-scaffold16790-augustus-gene-0.4, maker-scaffold16803-augustus-gene-0.1, maker-scaffold16852-snap-gene-0.5,
maker-scaffold16869-augustus-gene-0.6, maker-scaffold16890-augustus-gene-0.1, maker-scaffold16897-snap-gene-0.3, maker-scaffold16897-snap-gene-0.4, maker-scaffold16915-augustus-gene-0.5, maker-scaffold16922-augustus-gene-0.4, maker-scaffold16923-augustus-gene-0.6, maker-scaffold16924-snap-gene-0.3, maker-scaffold16938-snap-gene-0.9, maker-scaffold16945-augustus-gene-0.2, maker-scaffold16957-augustus-gene-0.4, maker-scaffold16959-snap-gene-0.2, maker-scaffold16972-augustus-gene-0.2, maker-scaffold17003-augustus-gene-0.2, maker-scaffold17015-snap-gene-0.5, maker-scaffold17045-augustus-gene-0.3, maker-scaffold17049-snap-gene-0.7, maker-scaffold17066-augustus-gene-0.2, maker-scaffold17112-augustus-gene-0.3, maker-scaffold17120-snap-gene-0.4, maker-scaffold17127-augustus-gene-0.2, maker-scaffold17145-snap-gene-0.6, maker-scaffold17153-snap-gene-0.3, maker-scaffold17172-augustus-gene-0.8, maker-scaffold17183-augustus-gene-0.5,
maker-scaffold17191-augustus-gene-0.2, maker-scaffold17214-augustus-gene-0.4, maker-scaffold17222-snap-gene-0.4, maker-scaffold17244-augustus-gene-0.10, maker-scaffold17259-snap-gene-0.5, maker-scaffold17265-augustus-gene-0.7, maker-scaffold17289-augustus-gene-0.3, maker-scaffold17290-snap-gene-0.3, maker-scaffold17313-snap-gene-0.5, maker-scaffold17315-augustus-gene-0.5, maker-scaffold17352-augustus-gene-0.7, maker-scaffold17354-augustus-gene-0.3, maker-scaffold17358-snap-gene-0.3, maker-scaffold17361-snap-gene-0.6, maker-scaffold17371-snap-gene-0.5, maker-scaffold17376-snap-gene-0.3, maker-scaffold17403-snap-gene-0.6, maker-scaffold17420-snap-gene-0.5, maker-scaffold17475-augustus-gene-0.2, maker-scaffold17476-snap-gene-0.6, maker-scaffold17517-augustus-gene-0.4, maker-scaffold17541-snap-gene-0.4, maker-scaffold17569-snap-gene-0.4, maker-scaffold17578-snap-gene-0.4, maker-scaffold17585-augustus-gene-0.4,
maker-scaffold17585-snap-gene-0.5, maker-scaffold17608-snap-gene-0.5, maker-scaffold17614-augustus-gene-0.4, maker-scaffold17617-snap-gene-0.10, maker-scaffold17654-augustus-gene-0.3, maker-scaffold17655-augustus-gene-0.5, maker-scaffold17658-snap-gene-0.5, maker-scaffold17700-augustus-gene-0.5, maker-scaffold17713-snap-gene-0.7, maker-scaffold17748-snap-gene-0.3, maker-scaffold17752-snap-gene-0.4, maker-scaffold17763-snap-gene-0.3, maker-scaffold17774-augustus-gene-0.3, maker-scaffold17787-augustus-gene-0.3, maker-scaffold17790-augustus-gene-0.3, maker-scaffold17803-augustus-gene-0.3, maker-scaffold17823-snap-gene-0.7, maker-scaffold17830-augustus-gene-0.4, maker-scaffold17847-augustus-gene-0.2, maker-scaffold17909-snap-gene-0.5, maker-scaffold17915-augustus-gene-0.7, maker-scaffold17928-augustus-gene-0.3, maker-scaffold17950-snap-gene-0.2, maker-scaffold17951-snap-gene-0.7, maker-scaffold17952-augustus-gene-0.2,
maker-scaffold17971-snap-gene-0.9, maker-scaffold17995-augustus-gene-0.0, maker-scaffold18017-snap-gene-0.4, maker-scaffold18048-augustus-gene-0.3, maker-scaffold18070-snap-gene-0.2, maker-scaffold18102-augustus-gene-0.2, maker-scaffold18111-snap-gene-0.3, maker-scaffold18112-snap-gene-0.7, maker-scaffold18117-snap-gene-0.8, maker-scaffold18196-snap-gene-0.6, maker-scaffold18217-augustus-gene-0.4, maker-scaffold18254-snap-gene-0.3, maker-scaffold18326-snap-gene-0.7, maker-scaffold18350-augustus-gene-0.3, maker-scaffold18366-augustus-gene-0.2, maker-scaffold18376-snap-gene-0.4, maker-scaffold18391-snap-gene-0.7, maker-scaffold18402-augustus-gene-0.7, maker-scaffold18409-augustus-gene-0.5, maker-scaffold18424-augustus-gene-0.5, maker-scaffold18450-augustus-gene-0.5, maker-scaffold18454-augustus-gene-0.3, maker-scaffold18457-snap-gene-0.6, maker-scaffold18459-snap-gene-0.3, maker-scaffold18474-augustus-gene-0.2,
maker-scaffold18478-snap-gene-0.5, maker-scaffold18490-snap-gene-0.4, maker-scaffold18494-augustus-gene-0.2, maker-scaffold18516-snap-gene-0.5, maker-scaffold18561-snap-gene-0.8, maker-scaffold18568-augustus-gene-0.3, maker-scaffold18576-snap-gene-0.3, maker-scaffold18586-snap-gene-0.7, maker-scaffold18601-snap-gene-0.7, maker-scaffold18614-snap-gene-0.4, maker-scaffold18643-augustus-gene-0.2, maker-scaffold18644-augustus-gene-0.2, maker-scaffold18672-augustus-gene-0.4, maker-scaffold18685-augustus-gene-0.2, maker-scaffold18696-snap-gene-0.4, maker-scaffold18715-augustus-gene-0.2, maker-scaffold18718-augustus-gene-0.2, maker-scaffold18721-augustus-gene-0.3, maker-scaffold18723-augustus-gene-0.2, maker-scaffold18728-snap-gene-0.5, maker-scaffold18775-snap-gene-0.3, maker-scaffold18790-augustus-gene-0.4, maker-scaffold18811-augustus-gene-0.5, maker-scaffold18815-augustus-gene-0.5, maker-scaffold18822-snap-gene-0.7,
maker-scaffold18860-augustus-gene-0.2, maker-scaffold18892-augustus-gene-0.4, maker-scaffold18970-snap-gene-0.5, maker-scaffold18986-snap-gene-0.2, maker-scaffold18994-augustus-gene-0.2, maker-scaffold19007-augustus-gene-0.4, maker-scaffold19045-snap-gene-0.5, maker-scaffold19124-snap-gene-0.3, maker-scaffold19126-snap-gene-0.3, maker-scaffold19136-augustus-gene-0.3, maker-scaffold19179-snap-gene-0.5, maker-scaffold19188-snap-gene-0.4, maker-scaffold19202-augustus-gene-0.3, maker-scaffold19225-snap-gene-0.7, maker-scaffold19259-snap-gene-0.4, maker-scaffold19306-snap-gene-0.3, maker-scaffold19357-snap-gene-0.3, maker-scaffold19378-snap-gene-0.6, maker-scaffold19383-snap-gene-0.6, maker-scaffold19390-augustus-gene-0.2, maker-scaffold19393-snap-gene-0.4, maker-scaffold19403-snap-gene-0.7, maker-scaffold19423-augustus-gene-0.3, maker-scaffold19484-snap-gene-0.5, maker-scaffold19553-augustus-gene-0.5,
maker-scaffold19556-augustus-gene-0.4, maker-scaffold19606-snap-gene-0.4, maker-scaffold19632-augustus-gene-0.2, maker-scaffold19633-augustus-gene-0.4, maker-scaffold19642-snap-gene-0.3, maker-scaffold19654-augustus-gene-0.3, maker-scaffold19673-augustus-gene-0.0, maker-scaffold19679-augustus-gene-0.4, maker-scaffold19713-augustus-gene-0.2, maker-scaffold19714-augustus-gene-0.2, maker-scaffold19727-augustus-gene-0.2, maker-scaffold19738-augustus-gene-0.2, maker-scaffold19750-snap-gene-0.2, maker-scaffold19763-augustus-gene-0.3, maker-scaffold19826-augustus-gene-0.2, maker-scaffold19827-snap-gene-0.2, maker-scaffold19835-augustus-gene-0.2, maker-scaffold19856-snap-gene-0.3, maker-scaffold19921-augustus-gene-0.4, maker-scaffold19940-snap-gene-0.4, maker-scaffold19943-snap-gene-0.5, maker-scaffold19960-augustus-gene-0.2, maker-scaffold19990-snap-gene-0.6, maker-scaffold19998-augustus-gene-0.3, maker-scaffold20003-snap-gene-0.5,
maker-scaffold20015-augustus-gene-0.4, maker-scaffold20026-augustus-gene-0.2, maker-scaffold20153-augustus-gene-0.4, maker-scaffold20184-snap-gene-0.5, maker-scaffold20208-snap-gene-0.4, maker-scaffold20232-augustus-gene-0.3, maker-scaffold20251-snap-gene-0.3, maker-scaffold20261-augustus-gene-0.2, maker-scaffold20265-snap-gene-0.3, maker-scaffold20290-snap-gene-0.4, maker-scaffold20298-augustus-gene-0.4, maker-scaffold20298-snap-gene-0.5, maker-scaffold20304-augustus-gene-0.5, maker-scaffold20325-snap-gene-0.3, maker-scaffold20328-augustus-gene-0.6, maker-scaffold20357-snap-gene-0.4, maker-scaffold20386-augustus-gene-0.3, maker-scaffold20397-snap-gene-0.3, maker-scaffold20458-snap-gene-0.5, maker-scaffold20461-snap-gene-0.5, maker-scaffold20511-augustus-gene-0.6, maker-scaffold20559-snap-gene-0.7, maker-scaffold20573-augustus-gene-0.3, maker-scaffold20726-augustus-gene-0.5, maker-scaffold20749-augustus-gene-0.1,
maker-scaffold20796-augustus-gene-0.3, maker-scaffold20801-snap-gene-0.1, maker-scaffold20853-augustus-gene-0.3, maker-scaffold20867-snap-gene-0.5, maker-scaffold20874-snap-gene-0.7, maker-scaffold20877-augustus-gene-0.7, maker-scaffold20897-snap-gene-0.3, maker-scaffold20909-snap-gene-0.6, maker-scaffold20926-augustus-gene-0.2, maker-scaffold20937-augustus-gene-0.3, maker-scaffold20981-augustus-gene-0.3, maker-scaffold21010-snap-gene-0.4, maker-scaffold21081-augustus-gene-0.4, maker-scaffold21132-augustus-gene-0.2, maker-scaffold21231-augustus-gene-0.4, maker-scaffold21292-augustus-gene-0.3, maker-scaffold21310-augustus-gene-0.2, maker-scaffold21375-snap-gene-0.3, maker-scaffold21473-snap-gene-0.4, maker-scaffold21542-snap-gene-0.3, maker-scaffold21552-snap-gene-0.3, maker-scaffold21603-augustus-gene-0.4, maker-scaffold21625-snap-gene-0.5, maker-scaffold21629-augustus-gene-0.3, maker-scaffold21660-snap-gene-0.5,
maker-scaffold21668-augustus-gene-0.2, maker-scaffold21675-augustus-gene-0.2, maker-scaffold21682-snap-gene-0.5, maker-scaffold21703-snap-gene-0.4, maker-scaffold21710-snap-gene-0.5, maker-scaffold21710-snap-gene-0.6, maker-scaffold21725-snap-gene-0.2, maker-scaffold21819-snap-gene-0.2, maker-scaffold21853-snap-gene-0.3, maker-scaffold21893-augustus-gene-0.5, maker-scaffold21901-augustus-gene-0.4, maker-scaffold21929-augustus-gene-0.2, maker-scaffold21977-snap-gene-0.5, maker-scaffold21994-augustus-gene-0.6, maker-scaffold22071-augustus-gene-0.1, maker-scaffold22091-snap-gene-0.3, maker-scaffold22128-snap-gene-0.3, maker-scaffold22132-augustus-gene-0.1, maker-scaffold22138-augustus-gene-0.4, maker-scaffold22171-snap-gene-0.3, maker-scaffold22249-snap-gene-0.3, maker-scaffold22301-snap-gene-0.4, maker-scaffold22322-augustus-gene-0.3, maker-scaffold22420-augustus-gene-0.2, maker-scaffold22440-snap-gene-0.4,
maker-scaffold22517-augustus-gene-0.6, maker-scaffold22524-snap-gene-0.4, maker-scaffold22594-snap-gene-0.1, maker-scaffold22623-snap-gene-0.5, maker-scaffold22651-augustus-gene-0.3, maker-scaffold22660-snap-gene-0.3, maker-scaffold22664-augustus-gene-0.3, maker-scaffold22684-snap-gene-0.6, maker-scaffold22692-augustus-gene-0.2, maker-scaffold22700-augustus-gene-0.0, maker-scaffold22719-augustus-gene-0.4, maker-scaffold22723-augustus-gene-0.3, maker-scaffold22754-augustus-gene-0.2, maker-scaffold22764-augustus-gene-0.4, maker-scaffold22799-snap-gene-0.5, maker-scaffold22871-augustus-gene-0.3, maker-scaffold22883-snap-gene-0.3, maker-scaffold22960-augustus-gene-0.2, maker-scaffold22984-snap-gene-0.3, maker-scaffold23046-augustus-gene-0.1, maker-scaffold23065-augustus-gene-0.5, maker-scaffold23118-snap-gene-0.4, maker-scaffold23127-augustus-gene-0.2, maker-scaffold23143-augustus-gene-0.3, maker-scaffold23182-snap-gene-0.5,
maker-scaffold23187-augustus-gene-0.2, maker-scaffold23242-snap-gene-0.4, maker-scaffold23268-snap-gene-0.6, maker-scaffold23450-snap-gene-0.3, maker-scaffold23470-snap-gene-0.3, maker-scaffold23477-augustus-gene-0.2, maker-scaffold23525-augustus-gene-0.3, maker-scaffold23573-augustus-gene-0.4, maker-scaffold23616-snap-gene-0.3, maker-scaffold23648-snap-gene-0.4, maker-scaffold23652-augustus-gene-0.4, maker-scaffold23660-augustus-gene-0.3, maker-scaffold23685-augustus-gene-0.4, maker-scaffold23714-snap-gene-0.3, maker-scaffold23715-augustus-gene-0.2, maker-scaffold23716-augustus-gene-0.4, maker-scaffold23726-snap-gene-0.3, maker-scaffold23789-snap-gene-0.3, maker-scaffold23808-snap-gene-0.5, maker-scaffold23849-snap-gene-0.3, maker-scaffold23856-snap-gene-0.3, maker-scaffold23873-snap-gene-0.3, maker-scaffold23887-augustus-gene-0.2, maker-scaffold23901-snap-gene-0.3, maker-scaffold23902-augustus-gene-0.1,
maker-scaffold23975-augustus-gene-0.2, maker-scaffold23975-snap-gene-0.3, maker-scaffold24003-augustus-gene-0.4, maker-scaffold24020-augustus-gene-0.2, maker-scaffold24104-augustus-gene-0.2, maker-scaffold24142-augustus-gene-0.2, maker-scaffold24171-snap-gene-0.3, maker-scaffold24201-snap-gene-0.4, maker-scaffold24211-augustus-gene-0.4, maker-scaffold24231-snap-gene-0.3, maker-scaffold24246-snap-gene-0.3, maker-scaffold24313-snap-gene-0.5, maker-scaffold24341-augustus-gene-0.5, maker-scaffold24370-augustus-gene-0.3, maker-scaffold24417-snap-gene-0.4, maker-scaffold24537-snap-gene-0.3, maker-scaffold24555-snap-gene-0.4, maker-scaffold24584-snap-gene-0.3, maker-scaffold24651-augustus-gene-0.2, maker-scaffold24656-snap-gene-0.3, maker-scaffold24675-augustus-gene-0.4, maker-scaffold24754-augustus-gene-0.1, maker-scaffold24755-augustus-gene-0.4, maker-scaffold24813-snap-gene-0.3, maker-scaffold24816-augustus-gene-0.1,
maker-scaffold24847-augustus-gene-0.2, maker-scaffold24851-snap-gene-0.3, maker-scaffold24892-snap-gene-0.2, maker-scaffold24962-snap-gene-0.4, maker-scaffold25073-augustus-gene-0.2, maker-scaffold25179-snap-gene-0.6, maker-scaffold25229-snap-gene-0.4, maker-scaffold25293-snap-gene-0.4, maker-scaffold25302-augustus-gene-0.2, maker-scaffold25312-snap-gene-0.3, maker-scaffold25350-augustus-gene-0.0, maker-scaffold25417-augustus-gene-0.3, maker-scaffold25537-snap-gene-0.3, maker-scaffold25550-snap-gene-0.2, maker-scaffold25552-augustus-gene-0.2, maker-scaffold25617-snap-gene-0.4, maker-scaffold25706-augustus-gene-0.2, maker-scaffold25771-augustus-gene-0.4, maker-scaffold25805-snap-gene-0.3, maker-scaffold25902-snap-gene-0.5, maker-scaffold25948-snap-gene-0.4, maker-scaffold25972-snap-gene-0.5, maker-scaffold26054-augustus-gene-0.3, maker-scaffold26065-augustus-gene-0.2, maker-scaffold26130-augustus-gene-0.2,
maker-scaffold26179-augustus-gene-0.0, maker-scaffold26290-augustus-gene-0.2, maker-scaffold26321-snap-gene-0.6, maker-scaffold26330-augustus-gene-0.1, maker-scaffold26363-snap-gene-0.3, maker-scaffold26392-snap-gene-0.3, maker-scaffold26411-snap-gene-0.3, maker-scaffold26443-augustus-gene-0.2, maker-scaffold26486-augustus-gene-0.6, maker-scaffold26505-snap-gene-0.3, maker-scaffold26506-snap-gene-0.5, maker-scaffold26510-snap-gene-0.4, maker-scaffold26623-snap-gene-0.4, maker-scaffold26686-augustus-gene-0.2, maker-scaffold26689-snap-gene-0.3, maker-scaffold26739-snap-gene-0.4, maker-scaffold26744-snap-gene-0.3, maker-scaffold26953-augustus-gene-0.2, maker-scaffold26975-augustus-gene-0.2, maker-scaffold27213-snap-gene-0.4, maker-scaffold27214-augustus-gene-0.3, maker-scaffold27245-snap-gene-0.3, maker-scaffold27345-augustus-gene-0.4, maker-scaffold27374-augustus-gene-0.2, maker-scaffold27616-augustus-gene-0.0,
maker-scaffold27645-snap-gene-0.6, maker-scaffold27688-snap-gene-0.3, maker-scaffold27775-augustus-gene-0.2, maker-scaffold27809-augustus-gene-0.3, maker-scaffold27914-snap-gene-0.0, maker-scaffold27953-augustus-gene-0.2, maker-scaffold28028-augustus-gene-0.2, maker-scaffold28069-augustus-gene-0.2, maker-scaffold28118-augustus-gene-0.4, maker-scaffold28190-augustus-gene-0.2, maker-scaffold28339-snap-gene-0.3, maker-scaffold28341-snap-gene-0.4, maker-scaffold28358-augustus-gene-0.0, maker-scaffold28375-augustus-gene-0.4, maker-scaffold28441-snap-gene-0.4, maker-scaffold28652-snap-gene-0.3, maker-scaffold28713-snap-gene-0.2, maker-scaffold28784-snap-gene-0.1, maker-scaffold28796-augustus-gene-0.2, maker-scaffold28836-snap-gene-0.0, maker-scaffold28935-snap-gene-0.5, maker-scaffold29115-augustus-gene-0.2, maker-scaffold29340-augustus-gene-0.1, maker-scaffold29467-augustus-gene-0.3, maker-scaffold29682-snap-gene-0.2,
maker-scaffold29702-augustus-gene-0.2, maker-scaffold29703-augustus-gene-0.2, maker-scaffold29733-augustus-gene-0.2, maker-scaffold29818-augustus-gene-0.2, maker-scaffold29928-augustus-gene-0.0, maker-scaffold30213-snap-gene-0.6, maker-scaffold30232-snap-gene-0.4, maker-scaffold30617-snap-gene-0.3, maker-scaffold30656-augustus-gene-0.2, maker-scaffold30729-augustus-gene-0.0, maker-scaffold30802-augustus-gene-0.0, maker-scaffold30875-augustus-gene-0.2, maker-scaffold30943-snap-gene-0.1, maker-scaffold31015-snap-gene-0.8, maker-scaffold31068-augustus-gene-0.2, maker-scaffold31179-augustus-gene-0.2, maker-scaffold31387-snap-gene-0.4, maker-scaffold31395-snap-gene-0.3, maker-scaffold31412-augustus-gene-0.2, maker-scaffold31422-augustus-gene-0.2, maker-scaffold31632-snap-gene-0.3, maker-scaffold31752-augustus-gene-0.2, maker-scaffold31759-augustus-gene-0.2, maker-scaffold31887-augustus-gene-0.2, maker-scaffold32328-snap-gene-0.3,
maker-scaffold32348-snap-gene-0.2, maker-scaffold32434-snap-gene-0.3, maker-scaffold32505-snap-gene-0.2, maker-scaffold32541-augustus-gene-0.2, maker-scaffold32889-augustus-gene-0.4, maker-scaffold32899-augustus-gene-0.0, maker-scaffold33017-snap-gene-0.3, maker-scaffold33143-snap-gene-0.3, maker-scaffold33293-augustus-gene-0.3, maker-scaffold33459-snap-gene-0.4, maker-scaffold33548-augustus-gene-0.1, maker-scaffold33575-augustus-gene-0.2, maker-scaffold33584-augustus-gene-0.0, maker-scaffold33625-snap-gene-0.1, maker-scaffold33738-snap-gene-0.3, maker-scaffold33748-snap-gene-0.3, maker-scaffold33868-snap-gene-0.3, maker-scaffold33969-snap-gene-0.2, maker-scaffold34174-augustus-gene-0.3, maker-scaffold34350-snap-gene-0.0, maker-scaffold34425-snap-gene-0.2, maker-scaffold34441-snap-gene-0.2, maker-scaffold34514-snap-gene-0.0, maker-scaffold34543-snap-gene-0.3, maker-scaffold34735-snap-gene-0.3,
maker-scaffold34886-snap-gene-0.0, maker-scaffold34926-snap-gene-0.2, maker-scaffold34989-augustus-gene-0.0, maker-scaffold35108-augustus-gene-0.2, maker-scaffold35409-snap-gene-0.2, maker-scaffold35432-snap-gene-0.3, maker-scaffold35703-snap-gene-0.0, maker-scaffold35802-snap-gene-0.2, maker-scaffold36219-augustus-gene-0.2, maker-scaffold36718-snap-gene-0.0, maker-scaffold36730-augustus-gene-0.3, maker-scaffold37092-snap-gene-0.3, maker-scaffold37392-augustus-gene-0.2, maker-scaffold38015-augustus-gene-0.2, maker-scaffold38376-augustus-gene-0.3, maker-scaffold39213-augustus-gene-0.2, maker-scaffold39312-snap-gene-0.2, maker-scaffold39414-augustus-gene-0.2, maker-scaffold39491-snap-gene-0.3, maker-scaffold39734-augustus-gene-0.2, maker-scaffold39748-augustus-gene-0.2, maker-scaffold39913-augustus-gene-0.2, maker-scaffold40522-augustus-gene-0.2, maker-scaffold40854-augustus-gene-0.2, maker-scaffold41114-augustus-gene-0.3,
maker-scaffold41203-snap-gene-0.3, snap_masked-scaffold00003-abinit-gene-2.14, snap_masked-scaffold00004-abinit-gene-0.21, snap_masked-scaffold00004-abinit-gene-1.14, snap_masked-scaffold00006-abinit-gene-1.36, snap_masked-scaffold00006-abinit-gene-2.43, snap_masked-scaffold00008-abinit-gene-0.22, snap_masked-scaffold00027-abinit-gene-0.26, snap_masked-scaffold00036-abinit-gene-0.24, snap_masked-scaffold00042-abinit-gene-1.21, snap_masked-scaffold00046-abinit-gene-0.19, snap_masked-scaffold00048-abinit-gene-1.18, snap_masked-scaffold00049-abinit-gene-1.22, snap_masked-scaffold00054-abinit-gene-0.14, snap_masked-scaffold00063-abinit-gene-1.32, snap_masked-scaffold00064-abinit-gene-1.25, snap_masked-scaffold00067-abinit-gene-0.22, snap_masked-scaffold00072-abinit-gene-1.23, snap_masked-scaffold00081-abinit-gene-0.16, snap_masked-scaffold00086-abinit-gene-1.25, snap_masked-scaffold00092-abinit-gene-0.28, snap_masked-scaffold00103-abinit-gene-0.22, snap_masked-scaffold00113-abinit-gene-0.43, snap_masked-scaffold00121-abinit-gene-1.17, snap_masked-scaffold00129-abinit-gene-0.17,
snap_masked-scaffold00131-abinit-gene-0.34, snap_masked-scaffold00132-abinit-gene-0.16, snap_masked-scaffold00132-abinit-gene-0.31, snap_masked-scaffold00136-abinit-gene-1.12, snap_masked-scaffold00158-abinit-gene-1.37, snap_masked-scaffold00165-abinit-gene-1.17, snap_masked-scaffold00167-abinit-gene-0.35, snap_masked-scaffold00167-abinit-gene-0.40, snap_masked-scaffold00170-abinit-gene-1.14, snap_masked-scaffold00180-abinit-gene-0.16, snap_masked-scaffold00182-abinit-gene-1.20, snap_masked-scaffold00196-abinit-gene-0.22, snap_masked-scaffold00196-abinit-gene-1.20, snap_masked-scaffold00206-abinit-gene-1.20, snap_masked-scaffold00210-abinit-gene-0.12, snap_masked-scaffold00217-abinit-gene-1.16, snap_masked-scaffold00222-abinit-gene-1.19, snap_masked-scaffold00225-abinit-gene-0.27, snap_masked-scaffold00237-abinit-gene-0.20, snap_masked-scaffold00292-abinit-gene-1.15, snap_masked-scaffold00292-abinit-gene-1.16, snap_masked-scaffold00298-abinit-gene-0.30, snap_masked-scaffold00306-abinit-gene-1.5, snap_masked-scaffold00318-abinit-gene-0.28, snap_masked-scaffold00323-abinit-gene-0.37,
snap_masked-scaffold00333-abinit-gene-0.14, snap_masked-scaffold00336-abinit-gene-0.15, snap_masked-scaffold00339-abinit-gene-1.8, snap_masked-scaffold00363-abinit-gene-0.23, snap_masked-scaffold00369-abinit-gene-0.14, snap_masked-scaffold00386-abinit-gene-0.12, snap_masked-scaffold00386-abinit-gene-0.14, snap_masked-scaffold00386-abinit-gene-0.16, snap_masked-scaffold00395-abinit-gene-1.13, snap_masked-scaffold00404-abinit-gene-0.26, snap_masked-scaffold00434-abinit-gene-1.4, snap_masked-scaffold00448-abinit-gene-0.39, snap_masked-scaffold00449-abinit-gene-0.33, snap_masked-scaffold00453-abinit-gene-1.2, snap_masked-scaffold00470-abinit-gene-0.38, snap_masked-scaffold00479-abinit-gene-1.6, snap_masked-scaffold00525-abinit-gene-1.6, snap_masked-scaffold00526-abinit-gene-0.24, snap_masked-scaffold00564-abinit-gene-0.19, snap_masked-scaffold00565-abinit-gene-1.10, snap_masked-scaffold00570-abinit-gene-0.17, snap_masked-scaffold00579-abinit-gene-0.20, snap_masked-scaffold00584-abinit-gene-0.10, snap_masked-scaffold00586-abinit-gene-0.26, snap_masked-scaffold00587-abinit-gene-0.34,
snap_masked-scaffold00616-abinit-gene-0.38, snap_masked-scaffold00636-abinit-gene-0.20, snap_masked-scaffold00656-abinit-gene-0.45, snap_masked-scaffold00662-abinit-gene-0.31, snap_masked-scaffold00664-abinit-gene-0.25, snap_masked-scaffold00665-abinit-gene-0.26, snap_masked-scaffold00666-abinit-gene-0.21, snap_masked-scaffold00699-abinit-gene-0.39, snap_masked-scaffold00713-abinit-gene-0.34, snap_masked-scaffold00716-abinit-gene-0.26, snap_masked-scaffold00751-abinit-gene-0.28, snap_masked-scaffold00754-abinit-gene-0.18, snap_masked-scaffold00764-abinit-gene-0.22, snap_masked-scaffold00785-abinit-gene-0.45, snap_masked-scaffold00795-abinit-gene-0.46, snap_masked-scaffold00800-abinit-gene-0.36, snap_masked-scaffold00820-abinit-gene-0.17, snap_masked-scaffold00829-abinit-gene-0.14, snap_masked-scaffold00832-abinit-gene-0.24, snap_masked-scaffold00836-abinit-gene-0.20, snap_masked-scaffold00853-abinit-gene-0.17, snap_masked-scaffold00856-abinit-gene-0.16, snap_masked-scaffold00856-abinit-gene-0.24, snap_masked-scaffold00861-abinit-gene-0.14, snap_masked-scaffold00862-abinit-gene-0.30,
snap_masked-scaffold00877-abinit-gene-0.9, snap_masked-scaffold00884-abinit-gene-0.17, snap_masked-scaffold00905-abinit-gene-0.40, snap_masked-scaffold00910-abinit-gene-0.27, snap_masked-scaffold00922-abinit-gene-0.20, snap_masked-scaffold00925-abinit-gene-0.17, snap_masked-scaffold00980-abinit-gene-0.22, snap_masked-scaffold00985-abinit-gene-0.20, snap_masked-scaffold00988-abinit-gene-0.12, snap_masked-scaffold00994-abinit-gene-0.29, snap_masked-scaffold01010-abinit-gene-0.27, snap_masked-scaffold01014-abinit-gene-0.18, snap_masked-scaffold01015-abinit-gene-0.28, snap_masked-scaffold01015-abinit-gene-0.31, snap_masked-scaffold01032-abinit-gene-0.29, snap_masked-scaffold01047-abinit-gene-0.17, snap_masked-scaffold01051-abinit-gene-0.31, snap_masked-scaffold01056-abinit-gene-0.13, snap_masked-scaffold01062-abinit-gene-0.26, snap_masked-scaffold01063-abinit-gene-0.37, snap_masked-scaffold01074-abinit-gene-0.20, snap_masked-scaffold01076-abinit-gene-0.13, snap_masked-scaffold01076-abinit-gene-0.25, snap_masked-scaffold01107-abinit-gene-0.31, snap_masked-scaffold01126-abinit-gene-0.19,
snap_masked-scaffold01129-abinit-gene-0.27, snap_masked-scaffold01170-abinit-gene-0.29, snap_masked-scaffold01179-abinit-gene-0.22, snap_masked-scaffold01179-abinit-gene-0.35, snap_masked-scaffold01183-abinit-gene-0.39, snap_masked-scaffold01193-abinit-gene-0.28, snap_masked-scaffold01198-abinit-gene-0.20, snap_masked-scaffold01200-abinit-gene-0.19, snap_masked-scaffold01219-abinit-gene-0.20, snap_masked-scaffold01227-abinit-gene-0.23, snap_masked-scaffold01235-abinit-gene-0.19, snap_masked-scaffold01241-abinit-gene-0.32, snap_masked-scaffold01247-abinit-gene-0.32, snap_masked-scaffold01267-abinit-gene-0.23, snap_masked-scaffold01275-abinit-gene-0.22, snap_masked-scaffold01276-abinit-gene-0.19, snap_masked-scaffold01297-abinit-gene-0.14, snap_masked-scaffold01307-abinit-gene-0.16, snap_masked-scaffold01314-abinit-gene-0.13, snap_masked-scaffold01319-abinit-gene-0.20, snap_masked-scaffold01342-abinit-gene-0.26, snap_masked-scaffold01354-abinit-gene-0.37, snap_masked-scaffold01366-abinit-gene-0.12, snap_masked-scaffold01374-abinit-gene-0.37, snap_masked-scaffold01375-abinit-gene-0.19,
snap_masked-scaffold01375-abinit-gene-0.29, snap_masked-scaffold01377-abinit-gene-0.16, snap_masked-scaffold01396-abinit-gene-0.18, snap_masked-scaffold01414-abinit-gene-0.21, snap_masked-scaffold01434-abinit-gene-0.14, snap_masked-scaffold01455-abinit-gene-0.30, snap_masked-scaffold01469-abinit-gene-0.18, snap_masked-scaffold01478-abinit-gene-0.23, snap_masked-scaffold01488-abinit-gene-0.29, snap_masked-scaffold01524-abinit-gene-0.22, snap_masked-scaffold01528-abinit-gene-0.25, snap_masked-scaffold01542-abinit-gene-0.24, snap_masked-scaffold01544-abinit-gene-0.18, snap_masked-scaffold01546-abinit-gene-0.12, snap_masked-scaffold01551-abinit-gene-0.29, snap_masked-scaffold01573-abinit-gene-0.38, snap_masked-scaffold01577-abinit-gene-0.18, snap_masked-scaffold01583-abinit-gene-0.14, snap_masked-scaffold01584-abinit-gene-0.21, snap_masked-scaffold01602-abinit-gene-0.13, snap_masked-scaffold01650-abinit-gene-0.17, snap_masked-scaffold01651-abinit-gene-0.16, snap_masked-scaffold01659-abinit-gene-0.13, snap_masked-scaffold01717-abinit-gene-0.23, snap_masked-scaffold01729-abinit-gene-0.18

Regulon: augustus_masked-scaffold16133-abinit-gene-0.0 targets
